Lipoprotein biosynthesis (signal peptide cleavage) in Thalassotalea piscium

Class: Protein modification. Proteins placed by automatic annotation (unreviewed entries).

Other members. Genes: lspA (HNQ55_000168, A0A7X0TS38), lspA (HNQ55_000380, A0A7X0TS96)
